GMP biosynthesis in Legionella donaldsonii

Class: Purine metabolism. Proteins placed by automatic annotation (unreviewed entries).

Sub-pathway: GMP from XMP (L-Gln route)
Step 1 of 1: GMP synthase (glutamine-hydrolyzing) (EC 6.3.5.2). Genes: guaA (NCTC13292_01357, A0A378JBU6)
  XMP + L-glutamine + ATP + H2O = GMP + L-glutamate + AMP + diphosphate + 2 H(+) [RHEA:11680]
